# Nitrogen metabolism - Thermomicrobium roseum
KEGG pathway tro00910
Organism: Thermomicrobium roseum (Prokaryotes > Bacteria > Thermomicrobiota > Thermomicrobium)
The steps and any description are KEGG's general ones. This genome's genes are matched to them by orthology.
Only part of this genome's gene assignments is listed here.
Class: Metabolism > Energy metabolism

The biological process of the nitrogen cycle is a complex interplay among different microorganisms catalyzing different reactions, where nitrogen is found in various oxidation states ranging from +5 in nitrate to -3 in ammonia. The core nitrogen cycle involves four reduction pathways and two oxidation pathways. Nitrogen fixation is the process of reducing atmospheric molecular nitrogen to ammonia, a biologically useful reduced form incorporated into amino acids and other vital compounds. The ability of fixing atmospheric nitrogen by the nitrogenase enzyme complex is present in restricted prokaryotes (diazotrophs). The other reduction pathways are assimilatory nitrate reduction and dissimilatory nitrate reduction both for conversion to ammonia, and denitrification. Denitrification is a respiration in which nitrate or nitrite is reduced as a terminal electron acceptor under low oxygen or anoxic conditions, producing gaseous nitrogen compounds (N2, NO and N2O) to the atmosphere. The two oxidation pathways are nitrification and anaerobic ammonium oxidation (anammox). Nitrification is the oxidation of ammonia (NH3) with oxygen into nitrite followed by the oxidation of nitrite into nitrate. The first step is performed by ammonia-oxidizing microorganisms (e.g., Nitrosomonas and Nitrosococcus) and the second step by nitrite-oxidizing microorganisms (e.g., Nitrobacter). Anammox is a biochemical process of oxidizing ammonium (NH4+) into dinitrogen gas (N2) using nitrite as an electron acceptor. It occurs in the anammoxosome, a membrane bound compartment inside the cytoplasm, of anammox bacteria (e.g., Planctomycetes).

Reactions
- Nitrous oxide => Nitrogen. Nitrogen + 2 Ferricytochrome c + H2O <=> Nitrous oxide + 2 Ferrocytochrome c + 2 H+ (R02804, EC 1.7.2.4). Catalysed by nitrous-oxide reductase: trd_A0194.
- Carbamoyl phosphate => Carbamate. ATP + Carbamate <=> ADP + Carbamoyl phosphate (R01395, EC 2.7.2.2). Catalysed by carbamate kinase: arcC (trd_0571).
- Ammonia => L-Glutamine. ATP + L-Glutamate + Ammonia <=> ADP + Orthophosphate + L-Glutamine (R00253, EC 6.3.1.2). Catalysed by glutamine synthetase: glnA (trd_1557), glnA (trd_1558), trd_A0430, trd_A0665.
- L-Glutamine => L-Glutamate. 2 L-Glutamate + 2 Oxidized ferredoxin <=> L-Glutamine + 2-Oxoglutarate + 2 Reduced ferredoxin + 2 H+ (R00021, EC 1.4.7.1). Catalysed by glutamate synthase (ferredoxin): trd_1105.
- L-Glutamate <=> Ammonia. L-Glutamate + NAD+ + H2O <=> 2-Oxoglutarate + Ammonia + NADH + H+ (R00243, EC 1.4.1.3). Catalysed by glutamate dehydrogenase (NAD(P)+): trd_1476.
- L-Glutamate <=> Ammonia. L-Glutamate + NADP+ + H2O <=> 2-Oxoglutarate + Ammonia + NADPH + H+ (R00248, EC 1.4.1.3). Catalysed by glutamate dehydrogenase (NAD(P)+): trd_1476.
- CO2 => HCO3-. HCO3- + H+ <=> CO2 + H2O (R10092, EC 4.2.1.1). Catalysed by carbonic anhydrase: trd_0040.
- Formamide => Ammonia + Formate. Formamide + H2O <=> Formate + Ammonia (R00524, EC 3.5.1.49). Catalysed by formamidase: trd_A0546.
